cycloartenol biosynthesis

Organism: Trifolium pratense
Source: RedcloverCyc enzyme list, placed on PMN pathways by enzyme name (computationally predicted pathway/genome database)

Identifier: PWY-8028
Pathway class: Sterol Biosynthesis; Triterpenoid Biosynthesis
Linked pathways: cycloartenol -> ergosterol biosynthesis II; (3S)-2,3-epoxy-2,3-dihydrosqualene -> epoxysqualene biosynthesis
Evidence in the reference record: experimental
References: PMID 18154734

Summary (from the reference record of this pathway):
Oxidosqualene cyclases (OSCs) are among the most conserved sterol bosynthetic enzymes at the sequence level, and homologues have been detected in all species capable of sterol synthesis. There are two main types of sterols-producing OSCs based on the end product of the cyclization: EC 5.4.99.7, lanosterol synthase, which is found in animals, fungi, choanozoa, trypanosomatids, dinoflagellates, and some bacteria such as Methylococcus capsulatus; and EC 5.4.99.8, cycloartenol synthase, which is found in higher plants, red and green algae, amoebozoa, diatoms, euglenids, heterolobosea and some bacteria such as Stigmatella aurantiaca (see cycloartenol biosynthesis) [PMID 12519197, 24596261]. A rare third type is EC 5.4.99.47, parkeol synthase [PMID 21526825]. The reaction catalyzed by OSCs is remarkably complex [PMID 16754609]. The key steps in the cyclization include: 1. Positioning of squalene 2,3-epoxide in a prefolded configuration within the active site. 2. Protonation of the epoxide group by a catalytic acid. 3. Ring formation, during which cation intermediates are stabilized by cation–π interactions with aromatic residues of the active site, followed by migration of the cation out to C20. 4. Skeletal rearrangement via hydride- and methyl-shifts (largely spontaneous) as the proton migrates back to a region of high π-electron density around the B/C rings. 5. Deprotonation by basic residues to quench the final protosteryl cation; the position of the deprotonation determines the OSC product (lanosterol versus cycloartenol). It has been proposed that the ancestral sterol biosynthesis pathway produced cycloartenol as a final product, and that the evolution of the pathway beyond cycloartenol took place only as a result of the rising concentrations of oxygen in the atmosphere following the onset of photosynthesis [PMID 9383366].

Reactions in order:
1. (3S)-2,3-epoxy-2,3-dihydrosqualene => cycloartenol (EC 5.4.99.8; CYCLOARTENOL-SYNTHASE-RXN)
   enzyme: cycloartenol synthase, encoded by TP57577_TGAC_V2_GENE21349, TP57577_TGAC_V2_GENE2705

Genes (2): TP57577_TGAC_V2_GENE21349, TP57577_TGAC_V2_GENE2705
